UDP-alpha-D-xylose biosynthesis in Rhodococcus (subgen. Prescottella) agglutinans

Class: Nucleotide-sugar biosynthesis. Proteins placed by automatic annotation (unreviewed entries).

Other members. Genes: EGT67_23095 (A0A438B8I5)
